Alanine, aspartate and glutamate metabolism in Lactobacillus sp.
Subsystem of Lactobacillus sp. strain OTU4228 (Tjmoutinho/Lactobacillus), a genome-scale metabolic model of Lactobacillus sp.. It holds 8 reactions and 8 genes.
The model file names no subsystems; reactions are grouped by the subsystem or pathway that their identifiers have in BiGG, VMH, KEGG or MetaCyc, so a group may be only a fragment of its pathway.

- H2O + NADP + 4-Oxobutanoate => NADPH + Succinate + 2 H+ in the cytosol. Succinate-semialdehyde:NADP+ oxidoreductase (EC 1.2.1.16, 1.2.1.79), encoded by 1591_._6_._peg_._1576.
- H2O + N-Acetyl-L-aspartate <=> Acetate + L-Aspartate in the cytosol. N-Acetyl-L-aspartate amidohydrolase (EC 3.5.1.15), encoded by 1591_._6_._peg_._1374 or 1591_._6_._peg_._1559.
- H2O + ATP + L-Aspartate + L-Glutamine => PPi + AMP + L-Glutamate + 2 H+ + L-Asparagine in the cytosol. L-aspartate:L-glutamine amido-ligase (AMP-forming) (EC 6.3.5.4), encoded by 1591_._6_._peg_._94.
- ATP + NH3 + L-Glutamate => ADP + Phosphate + L-Glutamine + H+ in the cytosol. L-Glutamate:ammonia ligase (ADP-forming) (EC 6.3.1.2), encoded by 1591_._6_._peg_._1429.
- 2-Oxoglutarate + L-Aspartate <=> L-Glutamate + Oxaloacetate in the cytosol. L-Aspartate:2-oxoglutarate aminotransferase (EC 2.6.1.1), encoded by 1591_._6_._peg_._663.
- ATP + NH3 + L-Aspartate => PPi + AMP + 2 H+ + L-Asparagine in the cytosol. L-Aspartate:ammonia ligase (AMP-forming) (EC 6.3.1.1, 6.3.5.4), encoded by 1591_._6_._peg_._1813.
- H2O + NAD + 4-Oxobutanoate => NADH + Succinate + 2 H+ in the cytosol. Succinate-semialdehyde:NAD+ oxidoreductase (EC 1.2.1.16, 1.2.1.24), encoded by 1591_._6_._peg_._1576.
- H2O + 2 ATP + CO2 + NH3 <=> 2 ADP + Phosphate + 3 H+ + Carbamoylphosphate in the cytosol. Carbon-dioxide:ammonia ligase (ADP-forming,carbamate-phosphorylating) (EC 6.3.4.16, 6.3.4.16-), encoded by 1591_._6_._peg_._175.

Genes: 1591_._6_._peg_._1576, 1591_._6_._peg_._94, 1591_._6_._peg_._1374, 1591_._6_._peg_._1559, 1591_._6_._peg_._1813, 1591_._6_._peg_._1429, 1591_._6_._peg_._175, 1591_._6_._peg_._663